# Srp19
Organism: Rattus norvegicus (translated from human by orthology)
Evidence: text mining, prediction, high-throughput screens or automatic expansion of pathway diagrams; not curated as such by hand
Identifier: A0A8I6AFH8

Text-mined or predicted regulation:
- Transcription factors without a cited paper, each regulates transcription of Srp19: A6JL60, Max [ENCODE-proximal]